Pathway: Axon guidance - Bison bison bison (American bison)
KEGG pathway bbis04360
Organism: Bison bison bison (American bison) (Eukaryotes > Animals > Mammals > Artiodactyla)
The steps and any description are KEGG's general ones. This genome's genes are matched to them by orthology.
Class: Organismal Systems > Development and regeneration

Interactions and regulation (reference wiring, genes placed by orthology):
- Key: -> activation, -| inhibition, => induced expression, =| repressed expression, --- binding, -+- dissociation, ..> indirect effect, -/- lost interaction, ... state change.
- NTNG1 --- LRRC4C
- NTN1 -> DCC; the complex of DCC + UNC5D group (UNC5D, UNC5A, UNC5C, UNC5B)
- DCC -> PLCG1/PLCG2
- DCC -> PTK2 (phosphorylation)
- DCC --- NCK1
- NCK1 --- PAK1 group (PAK1, PAK2, PAK4, PAK5, PAK6)
- PTK2 -> FYN; SRC
- SRC -> RAC1/RAC2/RAC3; CDC42
- CDC42 -> PAK1 group; ABLIM3/ABLIM2/ABLIM1
- RAC1/RAC2/RAC3 -> PAK1 group; ABLIM3/ABLIM2/ABLIM1
- FYN -> RAC1/RAC2/RAC3; CDC42
- FYN -| RHOA
- RHOA -> ROCK1/ROCK2
- PLCG1/PLCG2 -> Calcium cation (indirect effect)
- Calcium cation -> PPP3CC group (PPP3CC, PPP3CA, PPP3CB, PPP3R2, PPP3R1)
- PPP3CC group -> NFATC2/NFATC3/NFATC4 (dephosphorylation)
- NTNG2 --- LRRC4
- RGMA -> NEO1
- NEO1 -> PTK2
- NEO1 --- ARHGEF12
- PTK2 -> RHOA (indirect effect)
- ROCK1/ROCK2 -> MYL9/104983287 [MYL12]/104983288 [MYL12] (phosphorylation)
- PTK2 -> DCC; UNC5D group (phosphorylation)
- UNC5D group --- PTPN11/104996105 [PTPN11]
- SRC -> DCC; UNC5D group (phosphorylation)
- EFNA1 group (EFNA1, EFNA3, EFNA4, EFNA2) -> RASA1; FYN; EPHA1 group (EPHA1, EPHA2, EPHA3, EPHA4, EPHA5, EPHA7, EPHA8)
- EPHA1 group -> ABL1; RASA1; NGEF
- NGEF -> RHOA
- NGEF -| RAC1/RAC2/RAC3; CDC42
- RASA1 -| HRAS/KRAS/NRAS
- HRAS/KRAS/NRAS -> MAPK3/104995620 [ERK] (indirect effect)
- ABL1 -> ENAH
- EFNB2/EFNB3 -> EPHB1 group (EPHB1, EPHB3, EPHB4, EPHB6, 104981237 [EPHB2])
- EFNB2/EFNB3 --- RGS3
- RGS3 -| GNAI3/GNAI1/GNAI2
- EPHB1 group -> ABL1; RASA1; NGEF
- CXCL12 -> CXCR4
- CXCR4 -> GNAI3/GNAI1/GNAI2
- SLIT1 -> ROBO2; ROBO1
- ROBO1 -> SRGAP3/SRGAP1/SRGAP2; PAK1 group
- PAK1 group -> RAC1/RAC2/RAC3
- SRGAP3/SRGAP1/SRGAP2 -| CDC42
- ROBO2 -> SRGAP3/SRGAP1/SRGAP2; PAK1 group
- SLIT2 -> ROBO2; ROBO1
- ROBO3 -| ROBO1
- ABL1 -> ENAH; ROBO2; ROBO1 (phosphorylation)
- SEMA3C group (SEMA3C, SEMA3E, SEMA3A, SEMA3D, SEMA3B, SEMA3F, SEMA3G) -> NRP1
- FES -> PLXNA4/PLXNA2/104990672 [PLXNA]; DPYSL2 (phosphorylation)
- PLXNA4/PLXNA2/104990672 [PLXNA] -> RAC1/RAC2/RAC3
- PLXNA4/PLXNA2/104990672 [PLXNA] --- RND1; NRP1
- PAK1 group -> LIMK1/LIMK2 (phosphorylation)
- LIMK1/LIMK2 -| CFL2/CFL1 (phosphorylation)
- RND1 -| RHOA
- FYN -> PLXNA4/PLXNA2/104990672 [PLXNA]; CDK5 (phosphorylation)
- CDK5 -> DPYSL2 (phosphorylation)
- RHOD -| RND1
- RHOD --- PLXNA4/PLXNA2/104990672 [PLXNA]
- GSK3B -> DPYSL2 (phosphorylation)
- SEMA4F group (SEMA4F, SEMA4C, SEMA4A, SEMA4B, SEMA4D, SEMA4G) -> PLXNB2/PLXNB1
- PLXNB2/PLXNB1 -| RAC1/RAC2/RAC3
- PLXNB2/PLXNB1 --- MET; RND1; ARHGEF12
- ARHGEF12 -> RHOA
- RHOA -> RAF1 (indirect effect)
- RND1 -> RHOA
- SEMA7A -> PLXNC1; ITGB1
- ITGB1 -> PTK2 (indirect effect)
- PTK2 -> MAPK3/104995620 [ERK] (indirect effect)
- SHH -> PTCH1; BOC
- PTCH1 -> SMO
- SMO -> PRKCA
- SMO -> Calcium cation (indirect effect)
- Calcium cation -> PRKCA
- PRKCA -> ILK (phosphorylation)
- BOC -> SMO
- SMO -> FYN/SRC (phosphorylation, indirect effect)
- WNT5B/WNT5A -> FZD3; RYK
- RYK -> Calcium cation (indirect effect)
- Calcium cation -> CAMK2B group (CAMK2B, CAMK2A, CAMK2G, CAMK2D)
- FZD3 -> Calcium cation (indirect effect)
- WNT4 -> FZD3
- FZD3 -> PIK3CD group (PIK3CD, PIK3CA, PIK3CB, PIK3R3, PIK3R1, 104992716 [PIK3R1_2_3]) (indirect effect)
- PIK3CD group -> PDPK1 (indirect effect)
- PDPK1 -> the complex of PRKCZ + PARD6B group (PARD6B, PARD6A, PARD6G, 104998870 [PARD6]) + PARD3 (indirect effect)
- the complex of PRKCZ + PARD6B group + PARD3 -| GSK3B (phosphorylation)
- BMP7 -> the complex of BMPR1B + BMPR2
- the complex of BMPR1B + BMPR2 -> LIMK1
- LIMK1 -| CFL2/CFL1 (phosphorylation)
- TRPC1 group (TRPC1, TRPC3, TRPC4, TRPC6) -> BMPR2
- PPP3CC group -> SSH1/SSH3/SSH2
- SSH1/SSH3/SSH2 -> CFL2/CFL1 (dephosphorylation)
- PARD3 --- the complex of PRKCZ + PARD6B group

Genes:
- WNT4 (104981089): protein Wnt-4 isoform X1 [K00408]
- WNT5B (104992247): protein Wnt-5b [K00444]
- WNT5A (104997262): protein Wnt-5a [K00444]
- PIK3CD (104996058): phosphatidylinositol 4,5-bisphosphate 3-kinase catalytic subunit delta isoform [K00922; EC 2.7.1.153]
- PIK3CA (104999978): phosphatidylinositol 4,5-bisphosphate 3-kinase catalytic subunit alpha isoform [K00922; EC 2.7.1.153]
- PIK3CB (105001799): phosphatidylinositol 4,5-bisphosphate 3-kinase catalytic subunit beta isoform [K00922; EC 2.7.1.153]
- PLCG1 (104980493): LOW QUALITY PROTEIN: 1-phosphatidylinositol 4,5-bisphosphate phosphodiesterase gamma-1 [K01116; EC 3.1.4.11]
- CDK5 (105001107): cyclin-dependent-like kinase 5 [K02090; EC 2.7.11.22]
- FZD3 (104988831): frizzled-3 [K02329]
- 104992716: phosphoinositide-3-kinase regulatory subunit alpha/beta/delta [K02649]
- PIK3R3 (104994333): phosphatidylinositol 3-kinase regulatory subunit gamma isoform X1 [K02649]
- PIK3R1 (104998445): phosphatidylinositol 3-kinase regulatory subunit alpha isoform X1 [K02649]
- PRKCA (105000525): protein kinase C alpha type [K02677; EC 2.7.11.13]
- HRAS (105003692): GTPase HRas [K02833]
- GSK3B (104992483): glycogen synthase kinase-3 beta isoform X1 [K03083; EC 2.7.11.26]
- CXCR4 (104998489): C-X-C chemokine receptor type 4 [K04189]
- PARD3 (105002984): partitioning defective 3 homolog isoform X1 [K04237]
- PPP3CC (104992549): serine/threonine-protein phosphatase 2B catalytic subunit gamma isoform isoform X1 [K04348; EC 3.1.3.16]
- PPP3CA (104994644): serine/threonine-protein phosphatase 2B catalytic subunit alpha isoform [K04348; EC 3.1.3.16]
- PPP3CB (104997505): serine/threonine-protein phosphatase 2B catalytic subunit beta isoform isoform X1 [K04348; EC 3.1.3.16]
- RASA1 (104982501): Ras GTPase-activating protein 1 [K04352]
- RAF1 (105004742): RAF proto-oncogene serine/threonine-protein kinase [K04366; EC 2.7.11.1]
- MAPK3 (104986748): mitogen-activated protein kinase 3 [K04371; EC 2.7.11.24]
- 104995620: mitogen-activated protein kinase 1 [K04371; EC 2.7.11.24]
- RAC1 (104992794): ras-related C3 botulinum toxin substrate 1 [K04392]
- CDC42 (104981087): cell division control protein 42 homolog [K04393]
- PAK1 (104998177): serine/threonine-protein kinase PAK 1 [K04409; EC 2.7.11.1]
- PAK2 (104984555): serine/threonine-protein kinase PAK 2 [K04410; EC 2.7.11.1]
- RHOA (104997209): transforming protein RhoA [K04513]
- ROCK1 (104980280): rho-associated protein kinase 1 isoform X1 [K04514; EC 2.7.11.39]
- CAMK2B (104980419): calcium/calmodulin-dependent protein kinase type II subunit beta [K04515; EC 2.7.11.17]
- CAMK2A (104996314): calcium/calmodulin-dependent protein kinase type II subunit alpha isoform X1 [K04515; EC 2.7.11.17]
- CAMK2G (104997518): calcium/calmodulin-dependent protein kinase type II subunit gamma isoform X1 [K04515; EC 2.7.11.17]
- CAMK2D (105002056): calcium/calmodulin-dependent protein kinase type II subunit delta isoform X1 [K04515; EC 2.7.11.17]
- GNAI3 (104981671): guanine nucleotide-binding protein G(k) subunit alpha [K04630]
- GNAI1 (104994506): guanine nucleotide-binding protein G(i) subunit alpha-1 isoform X1 [K04630]
- GNAI2 (104997186): guanine nucleotide-binding protein G(i) subunit alpha-2 [K04630]
- BMPR2 (105003668): bone morphogenetic protein receptor type-2 [K04671; EC 2.7.11.30]
- TRPC1 (105001769): short transient receptor potential channel 1 isoform X1 [K04964]
- TRPC3 (105003239): transient receptor potential cation channel subfamily C member 3 [K04966]
- TRPC4 (104985456): transient receptor potential cation channel subfamily C member 4 [K04967]
- TRPC6 (104994605): transient receptor potential cation channel subfamily C member 6 [K04969]
- MET (104981942): hepatocyte growth factor receptor isoform X1 [K05099; EC 2.7.10.1]
- EPHA1 (104992095): ephrin type-A receptor 1 isoform X1 [K05102; EC 2.7.10.1]
- EPHA2 (104984171): ephrin type-A receptor 2 [K05103; EC 2.7.10.1]
- EPHA3 (104994380): ephrin type-A receptor 3 isoform X1 [K05104; EC 2.7.10.1]
- EPHA4 (104986474): ephrin type-A receptor 4 isoform X1 [K05105; EC 2.7.10.1]
- EPHA5 (104995170): ephrin type-A receptor 5 isoform X1 [K05106; EC 2.7.10.1]
- EPHA7 (104984792): LOW QUALITY PROTEIN: ephrin type-A receptor 7 [K05108; EC 2.7.10.1]
- EPHA8 (104981235): ephrin type-A receptor 8 [K05109; EC 2.7.10.1]
- EPHB1 (105001866): LOW QUALITY PROTEIN: ephrin type-B receptor 1 [K05110; EC 2.7.10.1]
- 104981237: ephrin type-B receptor 2 [K05111; EC 2.7.10.1]
- EPHB3 (104998603): ephrin type-B receptor 3 [K05112; EC 2.7.10.1]
- EPHB4 (104987136): ephrin type-B receptor 4 [K05113; EC 2.7.10.1]
- EPHB6 (104999419): ephrin type-B receptor 6 [K05114; EC 2.7.10.1]
- RYK (105001870): tyrosine-protein kinase RYK [K05128; EC 2.7.10.1]
- EFNA1 (104987413): ephrin-A1 [K05462]
- EFNA3 (104987414): ephrin-A3 [K05462]
- EFNA4 (104987415): ephrin-A4 isoform X1 [K05462]
- EFNA2 (104991946): ephrin-A2 [K05462]
- EFNB2 (104982151): ephrin-B2 [K05463]
- EFNB3 (104990757): ephrin-B3 [K05463]
- FYN (105000638): tyrosine-protein kinase Fyn isoform X1 [K05703; EC 2.7.10.2]
- SRC (104980465): proto-oncogene tyrosine-protein kinase Src [K05704; EC 2.7.10.2]
- ITGB1 (105002990): integrin beta-1 isoform X1 [K05719]
- PTK2 (104984862): focal adhesion kinase 1 isoform X1 [K05725; EC 2.7.10.2]
- PAK4 (104995448): serine/threonine-protein kinase PAK 4 [K05734; EC 2.7.11.1]
- PAK6 (104994401): serine/threonine-protein kinase PAK 6 [K05735; EC 2.7.11.1]
- PAK5 (104984481): serine/threonine-protein kinase PAK 7 [K05736; EC 2.7.11.1]
- LIMK1 (104998898): LIM domain kinase 1 [K05743; EC 2.7.11.1]
- LIMK2 (104980159): LIM domain kinase 2 isoform X1 [K05744; EC 2.7.11.1]
- ENAH (104997887): enabled [K05746]
- CFL2 (104985226): cofilin-2 [K05765]
- CFL1 (104987023): cofilin-1 [K05765]
- SSH1 (104980207): protein phosphatase Slingshot homolog 1 [K05766; EC 3.1.3.16, 3.1.3.48]
- SSH3 (104986972): protein phosphatase Slingshot homolog 3 isoform X1 [K05766; EC 3.1.3.16, 3.1.3.48]
- SSH2 (105003926): protein phosphatase Slingshot homolog 2 isoform X1 [K05766; EC 3.1.3.16, 3.1.3.48]
- PLCG2 (104996518): 1-phosphatidylinositol 4,5-bisphosphate phosphodiesterase gamma-2 isoform X1 [K05859; EC 3.1.4.11]
- PARD6B (104985084): partitioning defective protein 6 [K06093]
- PARD6A (104996690): partitioning defective protein 6 [K06093]
- 104998870: partitioning defective protein 6 [K06093]
- PARD6G (104999551): partitioning defective protein 6 [K06093]
- PTCH1 (104985743): protein patched homolog 1 [K06225]
- SMO (104982396): smoothened homolog [K06226]
- PPP3R2 (104992083): calcineurin subunit B type 2 [K06268]
- PPP3R1 (104992445): calcineurin subunit B type 1 [K06268]
- ILK (104987993): integrin-linked protein kinase [K06272; EC 2.7.11.1]
- PDPK1 (104988870): 3-phosphoinositide-dependent protein kinase 1 isoform X1 [K06276; EC 2.7.11.1]
- SEMA4F (104980873): semaphorin-4F isoform X1 [K06521]
- SEMA4C (104980971): semaphorin-4C [K06521]
- SEMA4A (104987473): semaphorin-4A [K06521]
- SEMA4B (104989388): semaphorin-4B [K06521]
- SEMA4D (104992058): semaphorin-4D isoform X1 [K06521]
- SEMA4G (105002702): semaphorin-4G [K06521]
- SEMA7A (104990997): semaphorin-7A [K06529]
- PLXNC1 (104988406): plexin-C1 [K06572]
- ABL1 (105000878): tyrosine-protein kinase ABL1 [K06619; EC 2.7.10.2]
- NRP1 (105002987): neuropilin-1 isoform X1 [K06724]
- ROBO1 (104991756): roundabout homolog 1 [K06753]
- ROBO2 (104991750): roundabout homolog 2 [K06754]
- ROBO3 (104980763): roundabout homolog 3 [K06755]
- DCC (104999296): deleted in colorectal carcinoma [K06765]
- NEO1 (104982105): neogenin [K06766]
- PLXNA4 (104982388): plexin A [K06820]
- PLXNA2 (104986341): plexin A [K06820]
- 104990672: plexin A [K06820]
- PLXNB2 (104995213): plexin B [K06821]
- PLXNB1 (104997298): plexin B [K06821]
- SLIT1 (104983583): slit 1 [K06838]
- SLIT2 (105003192): slit 2 [K06839]
- SEMA3C (104994514): semaphorin 3 [K06840]
- SEMA3E (104994519): semaphorin 3 [K06840]
- SEMA3A (104994520): semaphorin 3 [K06840]
- SEMA3D (104994521): semaphorin 3 [K06840]
- SEMA3B (104997184): semaphorin 3 [K06840]
- SEMA3F (104997189): semaphorin 3 [K06840]
- SEMA3G (104997272): semaphorin 3 [K06840]
- SEMA5B (104984512): semaphorin 5 [K06841]
- SEMA5A (104994082): semaphorin 5 [K06841]
- SEMA6B (104979696): semaphorin 6 [K06842]
- SEMA6D (104988270): semaphorin 6 [K06842]
- SEMA6A (104993361): semaphorin 6 [K06842]
- SEMA6C (105001337): semaphorin 6 [K06842]
- NTN1 (104990881): netrin 1 [K06843]
- NTN3 (104988958): netrin 3 [K06844]
- NTN4 (104985890): netrin 4 [K06845]
- PTPN11 (104980033): tyrosine-protein phosphatase non-receptor type 11 [K07293; EC 3.1.3.48]
- 104996105: tyrosine-protein phosphatase non-receptor type 11-like [K07293; EC 3.1.3.48]
- NCK1 (105001815): NCK adaptor protein 1 [K07365]
- ABLIM3 (104996295): actin-binding LIM protein [K07520]
- ABLIM2 (104999069): actin-binding LIM protein [K07520]
- ABLIM1 (105002595): actin-binding LIM protein [K07520]
- UNC5D (104987790): netrin receptor unc-5 [K07521]
- UNC5A (104993351): netrin receptor unc-5 [K07521]
- UNC5C (104994678): netrin receptor unc-5 [K07521]
- UNC5B (104997554): netrin receptor unc-5 [K07521]
- NTNG1 (104981705): netrin-G1 [K07522]
- LRRC4C (105000374): netrin-G1 ligand [K07523]
- RGS3 (104985142): regulator of G-protein signalling 3 [K07524]
- NGEF (104989551): neuronal guanine nucleotide exchange factor [K07525]
- SRGAP3 (104979856): SLIT-ROBO Rho GTPase activating protein [K07526]
- SRGAP1 (104989804): SLIT-ROBO Rho GTPase activating protein [K07526]
- SRGAP2 (104998822): SLIT-ROBO Rho GTPase activating protein [K07526]
- FES (104989399): LOW QUALITY PROTEIN: tyrosine-protein kinase Fes/Fps [K07527; EC 2.7.10.2]
- DPYSL2 (104988724): dihydropyrimidinase-related protein 2 [K07528]
- RHOD (104987071): Ras homolog gene family, member D [K07530]
- RND1 (105001462): Rho family GTPase 1 [K07531]
- ARHGEF12 (104981403): rho guanine nucleotide exchange factor 12 isoform X1 [K07532]
- KRAS (105000225): GTPase KRas isoform X1 [K07827]
- NRAS (104981582): GTPase NRas [K07828]
- RAC2 (105003447): ras-related C3 botulinum toxin substrate 2 [K07860]
- RAC3 (105000595): ras-related C3 botulinum toxin substrate 3 [K07861]
- CXCL12 (104999066): stromal cell-derived factor 1 [K10031]
- SHH (104980588): sonic hedgehog protein [K11988]
- MYL9 (104980481): myosin regulatory light polypeptide 9 [K12755]
- 104983287: myosin regulatory light chain 12B [K12757]
- 104983288: myosin regulatory light polypeptide 9 isoform X1 [K12757]
- BMPR1B (104994679): bone morphogenetic protein receptor type-1B isoform X1 [K13578; EC 2.7.11.30]
- LRRC4 (104982353): netrin-G2 ligand [K16351]
- NTNG2 (105000872): netrin-G2 [K16359]
- BMP7 (104990020): bone morphogenetic protein 7 [K16621]
- NFATC2 (104985118): LOW QUALITY PROTEIN: nuclear factor of activated T-cells, cytoplasmic 2 [K17332]
- NFATC3 (104996751): nuclear factor of activated T-cells, cytoplasmic 3 [K17333]
- NFATC4 (104982050): LOW QUALITY PROTEIN: nuclear factor of activated T-cells, cytoplasmic 4 [K17334]
- ROCK2 (104997365): rho-associated protein kinase 2 isoform X1 [K17388; EC 2.7.11.39]
- PRKCZ (104995923): protein kinase C zeta type isoform X1 [K18952; EC 2.7.11.13]
- BOC (104997835): brother of CDO [K20020]
- RGMA (104982756): repulsive guidance molecule A [K23096]
